One subsystem of EMBL GEMs Eubacterium aggregans SR12, a genome-scale metabolic model of Eubacterium aggregans SR12: 10 reactions and 15 genes.
The model file names no subsystems; reactions are grouped by the subsystem or pathway that their identifiers have in BiGG, VMH, KEGG or MetaCyc, so a group may be only a fragment of its pathway.

1. 6-phosphogluconate dehydratase, EC 4.2.1.12
   6-Phospho-D-gluconate => 2-Dehydro-3-deoxy-D-gluconate 6-phosphate + H2O  (cytosol)
   Genes: WP_090308377.1

2. 2-dehydro-3-deoxy-phosphogluconate aldolase, EC 4.1.2.55
   2-Dehydro-3-deoxy-D-gluconate 6-phosphate => Glyceraldehyde 3-phosphate + Pyruvate  (cytosol)

3. Transaldolase, EC 2.2.1.2
   Glyceraldehyde 3-phosphate + Sedoheptulose 7-phosphate <=> D-Erythrose 4-phosphate + D-Fructose 6-phosphate  (cytosol)
   Genes: WP_090306644.1

4. Sedoheptulose 1,7-bisphosphate D-glyceraldehyde-3-phosphate-lyase, EC 4.1.2.13
   Sedoheptulose 1,7-bisphosphate <=> Dihydroxyacetone phosphate + D-Erythrose 4-phosphate  (cytosol)
   Genes: WP_090304112.1 or WP_090308529.1 or WP_090309172.1

5. Transketolase, EC 2.2.1.1
   D-Erythrose 4-phosphate + D-Xylulose 5-phosphate <=> D-Fructose 6-phosphate + Glyceraldehyde 3-phosphate  (cytosol)
   Genes: (WP_090304094.1 and WP_090304095.1) or (WP_090304095.1 and WP_090306658.1) or (WP_090306658.1 and WP_090306661.1)

6. Transketolase, EC 2.2.1.1
   Alpha-D-Ribose 5-phosphate + D-Xylulose 5-phosphate <=> Glyceraldehyde 3-phosphate + Sedoheptulose 7-phosphate  (cytosol)
   Genes: (WP_090304094.1 and WP_090304095.1) or (WP_090304095.1 and WP_090306658.1) or (WP_090306658.1 and WP_090306661.1)

7. Phosphofructokinase (s7p), EC 2.7.1.11
   ATP + Sedoheptulose 7-phosphate => ADP + H+ + Sedoheptulose 1,7-bisphosphate  (cytosol)
   Genes: WP_090307518.1

8. Glucose 6 phosphate isomerase, EC 5.3.1.9
   D-Glucose 6-phosphate <=> Beta D glucose 6 phosphate  (cytosol)
   Genes: WP_090309115.1

9. Ribose-5-phosphate isomerase, EC 5.3.1.6
   Alpha-D-Ribose 5-phosphate <=> D-Ribulose 5-phosphate  (cytosol)
   Genes: WP_090244751.1 or WP_090306763.1

10. Ribulose 5-phosphate 3-epimerase, EC 5.1.3.1
   D-Ribulose 5-phosphate <=> D-Xylulose 5-phosphate  (cytosol)
   Genes: WP_090304247.1 or WP_090309178.1

Subsystem: Pentose phosphate pathway